# Tcp1
Organism: Mus musculus (translated from human by orthology)
Identifier: P11983
Protein name: T-complex protein 1 subunit alpha

Regulation collected from pathway and interaction resources:
1. Map3k3 (Mitogen-activated protein kinase kinase kinase 3) acts on Tcp1 [HINT, PhosphoPoint, SPIKE; PMID 14743216, 32707033, 17145710]
2. Map3k1 acts on Tcp1 [PhosphoPoint, SPIKE; PMID 14743216, 17145710]
3. Tbk1 (Serine/threonine-protein kinase TBK1) acts on Tcp1 [PhosphoPoint, SPIKE; PMID 14743216, 17145710]
4. Atr acts on Tcp1 [SPIKE; PMID 17478428]
5. Signalling regulators without a cited paper, each inhibits Tcp1: Ephb2, Mapk1, Mapk8 [KEGG]
6. E2f4 (Transcription factor E2F4) regulates transcription of Tcp1 [HTRIdb; PMID 17531812]
7. Znf143 (Zinc finger protein 143) induces transcription of Tcp1 [ExTRI, GEREDB, GOA, SIGNOR; PMID 10893243]
8. Znf76 (Zinc finger protein 76) induces transcription of Tcp1 [ExTRI, GEREDB, GOA, SIGNOR; PMID 10893243]
9. Binding partners, no direction known: Cct2 [HINT, IntAct; PMID 33836586, 33961781, 35271311, 35449234, 36493755, 37193829, 37852256, 38307855, 30021884]; Cct4 [HINT, IntAct; PMID 30955883, 31253771, 33836586, 35271311, 35449234, 36493755, 37193829, 37852256, 38307855, 30021884]; Cct5 [HINT, HPRD; PMID 30955883, 33836586, 33961781, 35271311, 35449234, 37193829, 37852256, 38307855, 9250675]; Cct7 [HINT, HPRD; PMID 30955883, 31253771, 33836586, 33961781, 35271311, 35449234, 36493755, 37193829, 37852256, 38307855, 9250675]; Cct8 [HINT, IntAct; PMID 30955883, 33836586, 35271311, 35449234, 36493755, 37193829, 37852256, 38307855, 30021884]; Pdcl [HINT, HPRD; PMID 37852256, 12060742]